A KEGG organism pathway
Organism: Burkholderia contaminans (Prokaryotes > Bacteria > Betaproteobacteria > Burkholderia)
Projected from a reference pathway through KEGG orthologs, so not all of it need apply to this organism.

Reactions
Urea => CO2. Urea + H2O <=> CO2 + 2 Ammonia (R00131, EC 3.5.1.5). Catalysed by urease subunit alpha: ureC (NL30_11245); urease subunit beta: ureB (NL30_11240); urease subunit gamma: ureA (NL30_11235).
Urea => Urea-1-carboxylate. ATP + Urea + HCO3- <=> ADP + Orthophosphate + Urea-1-carboxylate (R00774, EC 6.3.4.6). Catalysed by urea/guanidine carboxylase: NL30_04570.
Urea-1-carboxylate => CO2. Urea-1-carboxylate + H2O <=> 2 CO2 + 2 Ammonia (R00005, EC 3.5.1.54). Catalysed by allophanate hydrolase: NL30_04575.
Urea => HCO3-. Urea + 2 H2O <=> HCO3- + 2 Ammonia (R13420, EC 3.5.1.5). Catalysed by urease subunit alpha: ureC; urease subunit beta: ureB; urease subunit gamma: ureA.
ATP + Guanidine + HCO3- <=> ADP + Orthophosphate + Carboxyguanidine (R13626, EC 6.3.4.26). Catalysed by urea/guanidine carboxylase: NL30_04570.

Name of this pathway: Atrazine degradation - Burkholderia contaminans
KEGG pathway bcon00791
Class: Metabolism > Xenobiotics biodegradation and metabolism
